Carbon fixation pathways in prokaryotes - Micrococcus lylae
KEGG pathway mly00720
Organism: Micrococcus lylae (Prokaryotes > Bacteria > Actinomycetota > Micrococcus)
The steps and any description are KEGG's general ones. This genome's genes are matched to them by orthology.
Only part of this genome's gene assignments is listed here.
Class: Metabolism > Energy metabolism

## Reductive citrate cycle (Arnon-Buchanan cycle) (module M00173, partly present)
Step 1: Acetyl-CoA => Pyruvate. Reaction R01196 or R10866.
Step 2: Pyruvate => Phosphoenolpyruvate. Reaction R00199 or R00206.
Step 3: Phosphoenolpyruvate => Oxaloacetate. Reaction R00345.
* Alternative to steps 2-3: Pyruvate => Oxaloacetate. ATP + Pyruvate + HCO3- <=> ADP + Orthophosphate + Oxaloacetate (R00344, EC 6.4.1.1). Catalysed by pyruvate carboxylase: CJ228_004700.
Step 4: Oxaloacetate => (S)-Malate. (S)-Malate + NAD+ <=> Oxaloacetate + NADH + H+ (R00342, EC 1.1.1.37). Catalysed by malate dehydrogenase: CJ228_009765.
Step 5: (S)-Malate <=> Fumarate. (S)-Malate <=> Fumarate + H2O (R01082, EC 4.2.1.2). Catalysed by fumarate hydratase, class II: CJ228_000400.
Step 6: Fumarate <=> Succinate. Quinone + Succinate <=> Hydroquinone + Fumarate (R02164, EC 1.3.5.1). Catalysed by succinate dehydrogenase flavoprotein subunit: sdhA (CJ228_000230); succinate dehydrogenase iron-sulfur subunit: CJ228_000225; succinate dehydrogenase cytochrome b subunit: sdhC (CJ228_000240).
Step 7: Succinate => Succinyl-CoA. ATP + Succinate + CoA <=> ADP + Orthophosphate + Succinyl-CoA (R00405, EC 6.2.1.5). Catalysed by succinyl-CoA synthetase alpha subunit: sucD (CJ228_011815); succinyl-CoA synthetase beta subunit: sucC (CJ228_011810).
Step 8: Succinyl-CoA => 2-Oxoglutarate. Reaction R01197.
Step 9: 2-Oxoglutarate => Isocitrate. Isocitrate + NADP+ <=> 2-Oxoglutarate + CO2 + NADPH + H+ (R00267, EC 1.1.1.42). Catalysed by isocitrate dehydrogenase: CJ228_000080.
Step 10: Isocitrate => cis-Aconitate. Isocitrate <=> cis-Aconitate + H2O (R01900, EC 4.2.1.3). Catalysed by aconitate hydratase: acnA (CJ228_004290).
Step 11: cis-Aconitate => Citrate. Citrate <=> cis-Aconitate + H2O (R01325, EC 4.2.1.3). Catalysed by aconitate hydratase: acnA.
Step 12: Citrate => (3S)-Citryl-CoA. Reaction R01322.
Step 13: (3S)-Citryl-CoA => Oxaloacetate + Acetyl-CoA. Reaction R00354.

## Further reactions
* Acetoacetyl-CoA => Acetyl-CoA. 2 Acetyl-CoA <=> CoA + Acetoacetyl-CoA (R00238, EC 2.3.1.16, 2.3.1.9). Catalysed by acetyl-CoA C-acetyltransferase: CJ228_001660, CJ228_003585, CJ228_010480.
* Formate + Tetrahydrofolate => 10-Formyltetrahydrofolate. Tetrahydrofolate + Formate + ATP <=> ADP + Orthophosphate + 10-Formyltetrahydrofolate (R00943, EC 6.3.4.3). Catalysed by formate--tetrahydrofolate ligase: CJ228_009340.
* 10-Formyltetrahydrofolate => 5,10-Methenyltetrahydrofolate. 5,10-Methenyltetrahydrofolate + H2O <=> 10-Formyltetrahydrofolate + H+ (R01655, EC 3.5.4.9). Catalysed by methylenetetrahydrofolate dehydrogenase (NADP+) / methenyltetrahydrofolate cyclohydrolase: CJ228_000155.
* 5,10-Methenyltetrahydrofolate => 5,10-Methylenetetrahydrofolate. 5,10-Methylenetetrahydrofolate + NADP+ <=> 5,10-Methenyltetrahydrofolate + NADPH (R01220, EC 1.5.1.5). Catalysed by methylenetetrahydrofolate dehydrogenase (NADP+) / methenyltetrahydrofolate cyclohydrolase: CJ228_000155.
* Acetate => Acetyl-CoA. ATP + Acetate + CoA <=> AMP + Diphosphate + Acetyl-CoA (R00235, EC 6.2.1.1). Catalysed by acetyl-CoA synthetase: acs (CJ228_006775), CJ228_010580, CJ228_011675.
